Amino Acid Metabolism in Alkalibacter saccharofermentans DSM 14828
Subsystem of EMBL GEMs Alkalibacter saccharofermentans DSM 14828, a genome-scale metabolic model of Alkalibacter saccharofermentans DSM 14828. It holds 8 reactions and 7 genes.
The model file names no subsystems; reactions are grouped by the subsystem or pathway that their identifiers have in BiGG, VMH, KEGG or MetaCyc, so a group may be only a fragment of its pathway.

reaction | equation | compartment | EC | gene rule | PMID
CITMS: Citramalate synthase | Acetyl-CoA + H2O + Pyruvate → CoA + H+ + Citramalate | cytosol | - | WP_073269502.1 | -
CITCIa: Citramalate dehydratase | Citramalate ⇌ H2O + Citraconate | cytosol | - | WP_073269451.1 and WP_073269452.1 | -
CITCIb: 3-methylmalate hydratase | H2O + Citraconate ⇌ D-erythro-3-Methylmalate | cytosol | 4.2.1.35 | WP_073269451.1 and WP_073269452.1 | -
3MMD: 3-methylmalate dehydrogenase | NAD+ + D-erythro-3-Methylmalate → H+ + NADH + 2-methyl-3-oxosuccinate | cytosol | 1.1.1 | - | -
MOSDC: 2-methyl-3-oxosuccinate decarboxylation | H+ + 2-methyl-3-oxosuccinate → 2-Oxobutanoate + CO2 | cytosol | 4.1.1.3 | none (spontaneous) | -
CSPMDDH: Carboxyspermidine dehydrogenase | L-Aspartate 4-semialdehyde + H+ + NADPH + Putrescine → H2O + NADP+ + Carboxyspermidine | cytosol | 1.5.1.43 | WP_073269282.1 | -
CSPMDDC: Carboxynorspermidine decarboxylase | H+ + Carboxyspermidine → CO2 + Spermidine | cytosol | 4.1.1.96 | WP_073269359.1 | -
ORNTAC: Ornithine transacetylase | N2-Acetyl-L-ornithine + L-Glutamate ⇌ N-Acetyl-L-glutamate + Ornithine | cytosol | 2.3.1.35 | WP_073269709.1 or WP_073270795.1 | -